D-galactose detoxification

Organism: Brachypodium distachyon
Source: BrachypodiumCyc table of 20230103 (computationally predicted pathway/genome database)

Identifier: PWY-3821
Synonyms: UDP-D-galatose biosynthesis (from D-galactose)
Pathway class: Detoxification
Linked pathways: UDP-α-D-glucose -> UDP-α-D-xylose biosynthesis -> sucrose biosynthesis I (from photosynthesis)
Evidence in the reference record: computational

Summary (from the reference record of this pathway):
Even at low concentrations, free galactose and its derivatives are toxic to plants. This has been shown to be due to the inhibition of incorporation of glucose into cellulose, which in turns results in an inhibition of elongation of growth. However the molecular basis galactose toxicity is unclear. Feeding inhibitory concentrations of external galactose to intact roots is linked to an increase in galactose-1-phosphate but a decrease of UDP-galactose. It was shown that galactose-1-phosphate can act as a competitive inhibitor of UTP:glucose-1-phosphate uridyl transferase thereby inhibiting the formation of UDP-glucose, a precursor of cellulose biosynthesis (note that it was subsequently argued that the concentration of galactose-1-phosphate used in the experiment is unlikely to be physiological [PMID 9225860]. Other studies using galactose-resistant cell lines offered UDP-galactose as the main toxic metabolite (resistant lines were characterized by increased levels of UDP-galactose-4-epimerase). Irrespective of the exact mode of toxicity, plants must exercise a tight control over the levels of free galactose and its phosphorylated derivatives. Although galactose degradation is often understood to occur via the transfer of the UDP moiety of UDP-glucose to galactose-1-phosphate to form UDP-galactose (Leloir pathway, see galactose degradation I (Leloir pathway)), the degradation of galactose has also been shown in plants to occur via the conversion of galactose-1-phosphate to UDP-galactose by an uridyltransferase using UTP as uridine diphosphate source. The uridylation of galactose-1-phosphate is followed by the epimerization of UDP-galactose into UDP-glucose which is thought to play a central role as 'branch point' metabolite (formation of glucose-1-phosphate for energy needs, synthesis of transportable sucrose, or cell-wall synthesis in developing seedlings).

Steps:
1. α-D-galactopyranose + ATP => H+ + α-D-galactose 1-phosphate + ADP (EC 2.7.1.6; GALACTOKIN-RXN)
   enzyme: galactokinase, encoded by Bradi1g02810
2. H+ + α-D-galactose 1-phosphate + UTP => UDP-α-D-galactose + diphosphate (EC 2.7.7.10, 2.7.7.64; UTPHEXPURIDYLYLTRANS-RXN)
   enzyme: UDP-galactose pyrophosphorylase, encoded by Bradi1g56120, Bradi4g22218, Bradi1g34180
3. UDP-α-D-galactose <=> UDP-α-D-glucose (EC 5.1.3.2; UDPGLUCEPIM-RXN)
   enzyme: UDP-glucose 4-epimerase, encoded by Bradi2g14250, Bradi3g35180, Bradi4g08030, Bradi4g28040, Bradi4g35790

Genes (9): Bradi1g02810, Bradi1g56120, Bradi4g22218, Bradi1g34180, Bradi2g14250, Bradi3g35180, Bradi4g08030, Bradi4g28040, Bradi4g35790
